Organism: Pseudonocardia hierapolitana. Proteins placed by automatic annotation (unreviewed entries).

Sub-pathway: pyridoxine 5'-phosphate from D-erythrose 4-phosphate
Step 3 of 5: phosphoserine transaminase (EC 2.6.1.52). Genes: serC (FHX44_112661, A0A561SPI9)
  O-phospho-L-serine + 2-oxoglutarate = 3-phosphooxypyruvate + L-glutamate [RHEA:14329]
  4-(phosphooxy)-L-threonine + 2-oxoglutarate = (R)-3-hydroxy-2-oxo-4-phosphooxybutanoate + L-glutamate [RHEA:16573]

Pathway: pyridoxine 5'-phosphate biosynthesis (cofactor biosynthesis) in Pseudonocardia hierapolitana.
